EMBL GEMs Micromonospora pattaloongensis DSM 45245: Oxidative Phosphorylation
Organism: Micromonospora pattaloongensis DSM 45245
16 reactions and 23 genes.
The model file names no subsystems; reactions are grouped by the subsystem or pathway that their identifiers have in BiGG, VMH, KEGG or MetaCyc, so a group may be only a fragment of its pathway.

- ATP [cytosol] + H2O [cytosol] + Calcium [extracellular space] => ADP [cytosol] + Calcium [cytosol] + H+ [cytosol] + Phosphate [cytosol]. Calcium transport via ABC system (EC 3.6.3.8), encoded by WP_091551144.1.
- Ubiquinone-8 [cytosol] + D-Glucose [periplasm] + H2O [periplasm] => Ubiquinol-8 [cytosol] + D-Gluconate [periplasm] + H+ [periplasm]. Glucose dehydrogenase (ubiquinone-8 as acceptor) (periplasm), encoded by WP_091550015.1 or WP_091554497.1.
- L-Lactate + Ubiquinone-8 => Pyruvate + Ubiquinol-8 in the cytosol. L-Lactate dehydrogenase (ubiquinone) (EC 1.1.2.3), encoded by WP_091549962.1 and WP_091549964.1 and WP_091549967.1.
- H2O + Pyruvate + Ubiquinone-8 => Acetate + CO2 + Ubiquinol-8 in the cytosol. Pyruvate oxidase, encoded by WP_091552535.1 or WP_091559014.1.
- L-Lactate + Menaquinone 8 => Menaquinol 8 + Pyruvate in the cytosol. L-Lactate dehydrogenase (menaquinone) (EC 1.1.2.3), encoded by WP_091549962.1 and WP_091549964.1 and WP_091549967.1.
- H+ + Menaquinone 8 + NADH => Menaquinol 8 + NAD+ in the cytosol. NADH dehydrogenase (menaquinone-8 & 0 protons), encoded by WP_091555903.1.
- H+ + NADH + Ubiquinone-8 => NAD+ + Ubiquinol-8 in the cytosol. NADH dehydrogenase (ubiquinone-8 ), encoded by WP_091555479.1.
- H+ + NADPH + Ubiquinone-8 => NADP+ + Ubiquinol-8 in the cytosol. NADPH Quinone Reductase (Ubiquinone-8), encoded by WP_091562044.1.
- H+ + Menaquinone 8 + NADPH => Menaquinol 8 + NADP+ in the cytosol. NADPH Quinone Reductase (Menaquinone-8), encoded by WP_091555903.1.
- 2 H+ [cytosol] + Nitrate [cytosol] + Ubiquinol-8 [cytosol] => H2O [cytosol] + Nitrite [cytosol] + Ubiquinone-8 [cytosol] + 2 H+ [extracellular space]. Nitrate reductase (Ubiquinol-8), no gene assigned.
- H+ + NADPH + Ubiquinone => NADP+ + Ubiquinol in the cytosol. QRr, encoded by WP_091551600.1.
- Ubiquinol-8 [cytosol] + Tetrathionate [periplasm] => Ubiquinone-8 [cytosol] + 2 H+ [periplasm] + 2 Thiosulfate [periplasm]. Tetrathionate Dehydrogenase ubiquinone 8  periplasm, no gene assigned.
- 2-Demethylmenaquinol 8 [cytosol] + 2 H+ [periplasm] + Thiosulfate [periplasm] => 2-Demethylmenaquinone 8 [cytosol] + 2 H+ [cytosol] + Hydrogen sulfide [periplasm] + Sulfite [periplasm]. Thiosulfate Dehydrogenase Demethylmenaquinol 8  periplasm, no gene assigned.
- H+ + NADPH + Oxidized thioredoxin => NADP+ + Reduced thioredoxin in the cytosol. Thioredoxin reductase (NADPH) (EC 1.8.1.9), encoded by WP_091550483.1 or WP_091550824.1 or WP_091551369.1 or WP_091551856.1.
- 2 H+ [cytosol] + 2 Ferricytochrome c [cytosol] + Ubiquinol [cytosol] => 2 H+ [extracellular space] + 2 Ferrocytochrome c C42H53FeN8O6S2 [cytosol] + Ubiquinone [cytosol]. CYO1a, encoded by WP_091557102.1 and WP_091557105.1 and WP_091557108.1.
- 0.5 O2 + 2 Ferrocytochrome c C42H53FeN8O6S2 => H2O + 2 Ferricytochrome c in the cytosol. CYO1b, encoded by WP_091550106.1 and WP_091557088.1 and WP_091557099.1 and WP_091558211.1.

Genes: WP_091551144.1, WP_091557102.1, WP_091557105.1, WP_091557108.1, WP_091550106.1, WP_091557088.1, WP_091557099.1, WP_091558211.1, WP_091550015.1, WP_091554497.1, WP_091549962.1, WP_091549964.1, WP_091549967.1, WP_091555903.1, WP_091555479.1, WP_091562044.1, WP_091552535.1, WP_091559014.1, WP_091551600.1, WP_091550483.1, WP_091550824.1, WP_091551369.1, WP_091551856.1